MapMan bin: Chromatin organisation > histone chaperone activities > HIRA histone chaperone complex > component HIRA
Species: Spirodela polyrhiza
Database: MapMan bin assignment (PLAZA 5.0)
Identifier: 12.2.3.1
Parent bin: Chromatin organisation > histone chaperone activities > HIRA histone chaperone complex

Genes assigned to this bin (1):
- Spipo0G0006500
